One subsystem of EMBL GEMs Phenylobacterium immobile ATCC 35973 strain E, a genome-scale metabolic model of Phenylobacterium immobile ATCC 35973 strain E: 8 reactions and 10 genes.
The model file names no subsystems; reactions are grouped by the subsystem or pathway that their identifiers have in BiGG, VMH, KEGG or MetaCyc, so a group may be only a fragment of its pathway.

1. D-serine dehydrogenase
   NADP+ + D-Serine <-> 2-Aminomalonate semialdehyde + H+ + NADPH  (cytosol)
   Genes: WP_091735944.1

2. L-serine dehydrogenase, EC 1.1.1.276
   NADP+ + L-Serine <-> 2-Aminomalonate semialdehyde + H+ + NADPH  (cytosol)
   Genes: WP_091735944.1 or WP_091737615.1

3. Phosphoglycerate dehydrogenase, EC 1.1.1.95
   3-Phospho-D-glycerate + NAD+ -> 3-Phosphohydroxypyruvate + H+ + NADH  (cytosol)
   Genes: WP_091735330.1 or WP_091740478.1 or WP_091743208.1

4. Phosphoserine transaminase, EC 2.6.1.52
   3-Phosphohydroxypyruvate + L-Glutamate -> 2-Oxoglutarate + O-Phospho-L-serine  (cytosol)
   Genes: WP_091742068.1

5. Phosphoserine phosphatase (L-serine), EC 3.1.3.3
   H2O + O-Phospho-L-serine -> Phosphate + L-Serine  (cytosol)
   Genes: WP_091743011.1

6. Glycine hydroxymethyltransferase, reversible, EC 2.1.2.1
   L-Serine + 5,6,7,8-Tetrahydrofolate <-> Glycine + H2O + 5,10-Methylenetetrahydrofolate  (cytosol)
   Genes: WP_091738776.1

7. Glycine C-acetyltransferase, EC 2.3.1.37
   Acetyl-CoA + Glycine <-> L-2-Amino-3-oxobutanoate + CoA  (cytosol)
   Genes: WP_091740016.1

8. L-serine deaminase, EC 4.3.1.19
   L-Serine -> Ammonium + Pyruvate  (cytosol)
   Genes: WP_091736457.1

Genes: WP_091735944.1, WP_091738776.1, WP_091740016.1, WP_091737615.1, WP_091735330.1, WP_091740478.1, WP_091743208.1, WP_091742068.1, WP_091743011.1, WP_091736457.1

Subsystem: Glycine and Serine Metabolism